L-threonine biosynthesis in Desulforamulus hydrothermalis Lam5 = DSM 18033

Class: Amino-acid biosynthesis. Proteins placed by automatic annotation (unreviewed entries).

Sub-pathway: L-threonine from L-aspartate
Step 1 of 5: aspartate kinase (EC 2.7.2.4). Genes: lysC (DESHY_60207, K8E0M0), dapG (DESHY_80073, K8ELR3)
  L-aspartate + ATP = 4-phospho-L-aspartate + ADP [RHEA:23776]
Step 2 of 5: aspartate-semialdehyde dehydrogenase (EC 1.2.1.11). Genes: usg (DESHY_80074, K8E131)
  L-aspartate 4-semialdehyde + phosphate + NADP(+) = 4-phospho-L-aspartate + NADPH + H(+) [RHEA:24284]
Step 3 of 5: homoserine dehydrogenase (EC 1.1.1.3). Genes: hom (DESHY_60205, K8EBJ6)
  L-homoserine + NADP(+) = L-aspartate 4-semialdehyde + NADPH + H(+) [RHEA:15761]
Step 4 of 5: homoserine kinase (EC 2.7.1.39). Genes: thrB (DESHY_60206, K8E0E3)
  L-homoserine + ATP = O-phospho-L-homoserine + ADP + H(+) [RHEA:13985]
